Lipopolysaccharide biosynthesis in Massilia aurea

Class: Bacterial outer membrane biogenesis. Proteins placed by automatic annotation (unreviewed entries).

Member: 3-deoxy-8-phosphooctulonate synthase (EC 2.5.1.55). Genes: kdsA (NM04_04365, A0A422QPR6), kdsA (HD842_003082, A0A7X0CFG0)
  D-arabinose 5-phosphate + phosphoenolpyruvate + H2O = 3-deoxy-alpha-D-manno-2-octulosonate-8-phosphate + phosphate [RHEA:14053]
